Organism: Allium sativum
Source: MapMan bin assignment (PLAZA 5.0)

Genes assigned to this bin (6):
Asa6G02161, Asa6G06134, Asa7G06745, Asa6G03664, Asa2G02736, Asa6G03661

MapMan bin: Cellular respiration > oxidative phosphorylation > cytochrome c > cytochrome c protein
Identifier: 2.4.4.1
Parent bin: Cellular respiration > oxidative phosphorylation > cytochrome c
